Ectoine biosynthesis in Cerasibacillus terrae

Class: Amine and polyamine biosynthesis. Proteins placed by automatic annotation (unreviewed entries).

Sub-pathway: L-ectoine from L-aspartate 4-semialdehyde
Step 1 of 3: diaminobutyrate--2-oxoglutarate transaminase (EC 2.6.1.76). Genes: ectB (FHP05_12945, A0A5C8NK49)
  L-2,4-diaminobutanoate + 2-oxoglutarate = L-aspartate 4-semialdehyde + L-glutamate [RHEA:11160]
Step 2 of 3: diaminobutyrate acetyltransferase (EC 2.3.1.178). Genes: ectA (FHP05_12940, A0A5C8NKS8)
  L-2,4-diaminobutanoate + acetyl-CoA = (2S)-4-acetamido-2-aminobutanoate + CoA + H(+) [RHEA:16901]
Step 3 of 3: ectoine synthase (EC 4.2.1.108). Genes: ectC (FHP05_12950, A0A5C8NKH7)
  (2S)-4-acetamido-2-aminobutanoate = L-ectoine + H2O [RHEA:17281]
